Nicotinate and nicotinamide metabolism - Edaphobacter paludis
KEGG pathway epl00760
Organism: Edaphobacter paludis (Prokaryotes > Bacteria > Acidobacteriota > Edaphobacter)
Projected from a reference pathway through KEGG orthologs, so not all of it need apply to this organism.
Only part of this genome's gene assignments is listed here.
Class: Metabolism > Metabolism of cofactors and vitamins

[NAD biosynthesis, aspartate => quinolinate => NAD (module M00115, partly present)]
Step 1: L-Aspartate => Iminoaspartate. L-Aspartate + Oxygen <=> Iminoaspartate + Hydrogen peroxide (R00481, EC 1.4.3.16). Catalysed by L-aspartate oxidase: nadB (P4G45_04920).
Step 2: Iminoaspartate => Quinolinate. Quinolinate + 2 H2O + Orthophosphate <=> Iminoaspartate + Glycerone phosphate (R04292, EC 2.5.1.72). Catalysed by quinolinate synthase: nadA (P4G45_03830).
Step 3: Quinolinate => Nicotinate D-ribonucleotide. Nicotinate D-ribonucleotide + Diphosphate + CO2 <=> Quinolinate + 5-Phospho-alpha-D-ribose 1-diphosphate (R03348, EC 2.4.2.19). Catalysed by nicotinate-nucleotide pyrophosphorylase (carboxylating): nadC (P4G45_01905).
Step 4: Nicotinate D-ribonucleotide <=> Deamino-NAD+. ATP + Nicotinate D-ribonucleotide <=> Diphosphate + Deamino-NAD+ (R03005, EC 2.7.7.18). Catalysed by nicotinate-nucleotide adenylyltransferase: nadD (P4G45_00180).
Step 5: Deamino-NAD+ => NAD+. Reaction R00189 or R00257.

[Further reactions]
  Nicotinate D-ribonucleotide <=> Nicotinate. Nicotinate D-ribonucleotide + Diphosphate + ADP + Orthophosphate <=> Nicotinate + 5-Phospho-alpha-D-ribose 1-diphosphate + ATP + H2O + H+ (R01724, EC 6.3.4.21). Catalysed by nicotinate phosphoribosyltransferase: pncB (P4G45_08235).
  Nicotinate D-ribonucleoside <=> Nicotinate. Nicotinate D-ribonucleoside + Orthophosphate <=> Nicotinate + alpha-D-Ribose 1-phosphate + H+ (R02295, EC 2.4.2.1). Catalysed by purine-nucleoside phosphorylase: P4G45_08315.
  Deamino-NAD+ => Nicotinate D-ribonucleotide. Deamino-NAD+ + H2O <=> AMP + Nicotinate D-ribonucleotide (R03004, EC 3.6.1.9). Catalysed by nucleoside triphosphate diphosphatase: mazG (P4G45_05120).
  Nicotinamide => Nicotinate. Nicotinamide + H2O <=> Nicotinate + Ammonia (R01268, EC 3.5.1.19). Catalysed by nicotinamidase/pyrazinamidase: pncA (P4G45_11910).
  NAD+ => Nicotinamide D-ribonucleotide. NAD+ + H2O <=> AMP + Nicotinamide D-ribonucleotide (R00103, EC 3.6.1.9). Catalysed by nucleoside triphosphate diphosphatase: mazG.
  Nicotinamide D-ribonucleotide <=> NAD+. ATP + Nicotinamide D-ribonucleotide <=> Diphosphate + NAD+ (R00137, EC 2.7.7.18). Catalysed by nicotinate-nucleotide adenylyltransferase: nadD.
  NAD+ <=> NADP+. NADPH + NAD+ <=> NADP+ + NADH (R00112, EC 1.6.1.1). Catalysed by NAD(P) transhydrogenase: sthA (P4G45_14910).
  Nicotinamide-beta-riboside <=> Nicotinamide. Nicotinamide-beta-riboside + Orthophosphate <=> Nicotinamide + alpha-D-Ribose 1-phosphate (R02294, EC 2.4.2.1). Catalysed by purine-nucleoside phosphorylase: P4G45_08315.
